A KEGG organism pathway
Organism: Desulfosarcina sp. BuS5 (Prokaryotes > Bacteria > Thermodesulfobacteriota > Desulfosarcina)
The steps and any description are KEGG's general ones. This genome's genes are matched to them by orthology.

Genes:
* BuS5_00400: hypothetical protein [K12340]
* BuS5_01667: hypothetical protein [K12340]
* BuS5_02110: hypothetical protein [K12340]
* BuS5_03268: general secretion pathway protein D [K02453]
* BuS5_03944: general secretion pathway protein D [K02453]
* BuS5_03279: general secretion pathway protein F [K02455]
* BuS5_03276: general secretion pathway protein G [K02456]
* BuS5_03680: general secretion pathway protein G [K02456]
* BuS5_03945: general secretion pathway protein G [K02456]
* BuS5_03946: general secretion pathway protein G [K02456]
* BuS5_03275: general secretion pathway protein H [K02457]
* BuS5_03274: general secretion pathway protein I [K02458]
* BuS5_03273: hypothetical protein [K02459]
* BuS5_03271: hypothetical protein [K02461]
* BuS5_03270: hypothetical protein [K02462]
* BuS5_03681: hypothetical protein [K02462]
* BuS5_03280: general secretion pathway protein E [K02454; EC 7.4.2.8]

The pathway described above: Bacterial secretion system - Desulfosarcina sp. BuS5
KEGG pathway desb03070
Class: Environmental Information Processing > Membrane transport
